Ascorbate and aldarate metabolism - Cutaneotrichosporon cavernicola
KEGG pathway ccac00053
Organism: Cutaneotrichosporon cavernicola (Eukaryotes > Fungi > Basidiomycetes > Tremellomycetes)
Genes are placed on KEGG's reference pathway by orthology. The organism may not use every step.
Class: Metabolism > Carbohydrate metabolism

[Ascorbate biosynthesis, animals, glucose-1P => ascorbate (module M00129, partly present)]
1) D-Glucose 1-phosphate => UDP-glucose. UTP + D-Glucose 1-phosphate <=> Diphosphate + UDP-glucose (R00289, EC 2.7.7.9). Catalysed by UTP--glucose-1-phosphate uridylyltransferase: UGP1 (CcaHIS019_0503760).
2) UDP-glucose => UDP-glucuronate. UDP-glucose + H2O + 2 NAD+ <=> UDP-glucuronate + 2 NADH + 2 H+ (R00286, EC 1.1.1.22). Catalysed by UDPglucose 6-dehydrogenase: CcaverHIS019_0201500 (CcaHIS019_0201500).
3) UDP-glucuronate <=> beta-D-Glucuronoside. Reaction R01383. No gene is listed for this step.
4) beta-D-Glucuronoside => D-Glucuronate. Reaction R01478. No gene is listed for this step.
5) D-Glucuronate <=> L-Gulonate. L-Gulonate + NADP+ <=> D-Glucuronate + NADPH + H+ (R01481, EC 1.1.1.2). Catalysed by alcohol dehydrogenase (NADP+): CcaverHIS019_0607620 (CcaHIS019_0607620), ADH6 (CcaHIS019_0704060), CcaverHIS019_0312250 (CcaHIS019_0312250).
6) L-Gulonate <=> L-Gulono-1,4-lactone. L-Gulono-1,4-lactone + H2O <=> L-Gulonate (R02933, EC 3.1.1.17). Catalysed by gluconolactonase: CcaverHIS019_0706150 (CcaHIS019_0706150).
7) L-Gulono-1,4-lactone => Ascorbate. L-Gulono-1,4-lactone + Oxygen <=> L-xylo-Hexulonolactone + Hydrogen peroxide (R03184, EC 1.1.3.8). Catalysed by L-gulonolactone oxidase: ALO1 (CcaHIS019_0206810). Then: Ascorbate <=> L-xylo-Hexulonolactone (R00647). Non-enzymatic. Alternatively: L-Gulono-1,4-lactone + Oxygen <=> Ascorbate + Hydrogen peroxide (R10053, EC 1.1.3.8). Catalysed by L-gulonolactone oxidase: ALO1.

[Further reactions]
  myo-Inositol => D-Glucuronate. myo-Inositol + Oxygen <=> D-Glucuronate + H2O (R01184, EC 1.13.99.1). Catalysed by inositol oxygenase: CcaverHIS019_0300870 (CcaHIS019_0300870), CcaverHIS019_0309220 (CcaHIS019_0309220).
  D-Glucuronolactone <=> D-Glucarate. D-Glucuronolactone + NAD+ + 2 H2O <=> D-Glucarate + NADH + H+ (R02957, EC 1.2.1.3). Catalysed by aldehyde dehydrogenase (NAD+): CcaverHIS019_0700600 (CcaHIS019_0700600), CcaverHIS019_0202890 (CcaHIS019_0202890), CcaverHIS019_0209530 (CcaHIS019_0209530), HFD1 (CcaHIS019_0305950), CcaverHIS019_0403610 (CcaHIS019_0403610), CcaverHIS019_0404640 (CcaHIS019_0404640); aldehyde dehydrogenase family 7 member A1: CcaverHIS019_0510190 (CcaHIS019_0510190).
  2,5-Dioxopentanoate <=> 2-Oxoglutarate. 2,5-Dioxopentanoate + NADP+ + H2O <=> 2-Oxoglutarate + NADPH + H+ (R00264, EC 1.2.1.3). Catalysed by aldehyde dehydrogenase (NAD+): CcaverHIS019_0700600, CcaverHIS019_0202890, CcaverHIS019_0209530, HFD1, CcaverHIS019_0403610, CcaverHIS019_0404640.
  D-Arabinose <=> D-Arabinono-1,4-lactone. D-Arabinose + NAD+ <=> D-Arabinono-1,4-lactone + NADH + H+ (R01574, EC 1.1.1.116). Catalysed by D-arabinose 1-dehydrogenase: CcaverHIS019_0302090 (CcaHIS019_0302090).
